Organism: Galdieria sulphuraria
Source: MapMan bin assignment (Mercator4 X4, Ensembl Plants 39)

Family (1):
- Gasu_50550 (monovalent cation:H+ antiporter-1, CPA1 family)

Family (2):
- Gasu_36900 (monovalent cation:H+ antiporter-2, CPA2 family)
- Gasu_04550 (monovalent cation:H+ antiporter-2, CPA2 family)

MapMan bin: Solute transport > carrier-mediated transport > CPA superfamily
Identifier: 24.2.8
Parent bin: Solute transport > carrier-mediated transport
Child terms with annotated genes: Solute transport > carrier-mediated transport > CPA superfamily > CPA-1 family (1); Solute transport > carrier-mediated transport > CPA superfamily > CPA-2 family (2)
